Organism: Brugia timori. Proteins placed by automatic annotation (unreviewed entries).

Member: protein xylosyltransferase (EC 2.4.2.26). Genes: BTMF_LOCUS4264 (A0A0R3QF32)
  L-seryl-[protein] + UDP-alpha-D-xylose = 3-O-(beta-D-xylosyl)-L-seryl-[protein] + UDP + H(+) [RHEA:50192]

Pathway: chondroitin sulfate biosynthesis (glycan metabolism) in Brugia timori.
